L-ascorbate biosynthesis in Streptomyces lunaelactis

Class: Cofactor biosynthesis. Proteins placed by automatic annotation (unreviewed entries).

Other members. Genes: SLUN_29690 (A0A2R4T9K1)
